Organism: Thermoanaerobacter thermohydrosulfuricus WC1. Proteins placed by automatic annotation (unreviewed entries).

Other members. Genes: TthWC1_2188 (M8DP55)

Pathway: tricarboxylic acid cycle (carbohydrate metabolism) in Thermoanaerobacter thermohydrosulfuricus WC1.
